AGORA2 Bosea thiooxidans DSM 9653: Lipopolysaccharide biosynthesis
Organism: Bosea thiooxidans DSM 9653
30 reactions and 8 genes.

1. 3-deoxy-D-manno-octulosonic-acid 8-phosphate synthease, reversible (KDOPSr), EC 2.5.1.55
   D-Arabinose 5-phosphate + Water + Phosphoenolpyruvate ⇌ 3-Deoxy-D-manno-octulosonate 8-phosphate + hydrogenphosphate  (cytosol)
   Genes: B5Y19_RS08090

2. 3-Deoxy-D-manno-octulosonate synthase (KDOS), EC 4.1.2.23
   D-Arabinose + Pyruvate → 3-Deoxy-D-manno-2-octulosonate  (cytosol)

3. 3-deoxy-manno-octulosonate cytidylyltransferase (KDOCT2), EC 2.7.7.38
   CTP + 3-Deoxy-D-manno-2-octulosonate → CMP-3-deoxy-D-manno-octulosonate + Diphosphate  (cytosol)
   Genes: B5Y19_RS09675

4. 3-deoxy-D-manno-octulosonic acid transferase (CDOSKT), EC 2.4.99.13
   CMP-3-deoxy-D-manno-octulosonate + KDO-lipid IV(A) ⇌ CMP + proton + KDO(2)-lipid IV(A)  (cytosol)

5. Endotoxin Synthesis (lauroyl transferase) (EDTXS1), EC 2.3.1.-
   Dodecanoyl-ACP (n-C12:0ACP) + KDO(2)-lipid IV(A) → acyl carrier protein + KDO(2)-lipid IV(A) with laurate  (cytosol)
   Genes: B5Y19_RS24305

6. Endotoxin Synthesis (myristoyl transferase) (EDTXS2), EC 2.3.1.-
   KDO(2)-lipid IV(A) with laurate + Myristoyl-ACP (n-C14:0ACP) → acyl carrier protein + KDO(2)-lipid (A)  (cytosol)

7. heptosyltransferase I (LPS core synthesis) (HEPT1), EC 2.4.1.-
   ADP-L-glycero-D-manno-heptose + KDO(2)-lipid (A) → ADP + proton + heptosyl-kdo2-lipidA  (cytosol)

8. heptosyltransferase II (LPS core synthesis) (HEPT2), EC 2.4.1.-
   ADP-L-glycero-D-manno-heptose + heptosyl-kdo2-lipidA → ADP + proton + heptosyl-heptosyl-kdo2-lipidA  (cytosol)

9. LPS heptose kinase I (LPS core synthesis) (HEPK1), EC 2.7.1.166
   ATP + heptosyl-heptosyl-kdo2-lipidA → ADP + proton + phospho-heptosyl-heptosyl-kdo2-lipidA  (cytosol)

10. heptosyltransferase III (LPS core synthesis) (HEPT3), EC 2.4.1.-
   ADP-L-glycero-D-manno-heptose + phospho-heptosyl-heptosyl-kdo2-lipidA → ADP + proton + heptosyl-phospho-heptosyl-heptosyl-kdo2-lipidA  (cytosol)

11. LPS heptose kinase II (LPS core synthesis) (HEPK2), EC 2.7.1.167
   ATP + heptosyl-phospho-heptosyl-heptosyl-kdo2-lipidA → ADP + proton + phospho-heptosyl-phospho-heptosyl-heptosyl-kdo2-lipidA  (cytosol)

12. 3-deoxy-D-manno-octulosonic acid transferase III (LPS core biosynthesis) (MOAT3C), EC 2.4.99.12
   CMP-3-deoxy-D-manno-octulosonate + phospho-heptosyl-phospho-heptosyl-heptosyl-kdo2-lipidA → CMP + proton + kdo-phospho-heptosyl-phospho-heptosyl-heptosyl-kdo2-lipidA  (cytosol)

13. rhamnosyltransferase I (LPS core biosynthesis) (RHAT1), EC 2.4.1.-
   dTDP-L-rhamnose + kdo-phospho-heptosyl-phospho-heptosyl-heptosyl-kdo2-lipidA → dTDP + proton + inner core oligosaccharide lipid A (E coli)  (cytosol)

14. glucosyltransferase I (LPS core synthesis) (GLCTR1), EC 2.4.1.-
   inner core oligosaccharide lipid A (E coli) + UDPglucose → glucosyl-inner core oligosaccharide lipid A + proton + UDP  (cytosol)

15. galactosyltransferase I (LPS core synthesis) (GALT1), EC 2.4.1.-
   glucosyl-inner core oligosaccharide lipid A + UDPglucose → galactosyl-glucosyl-inner core oligosaccharide lipid A + proton + UDP  (cytosol)

16. glucosyltransferase II (LPS core synthesis) (GLCTR2), EC 2.4.1.-
   galactosyl-glucosyl-inner core oligosaccharide lipid A + UDPglucose → glucosyl-galactosyl-glucosyl-inner core oligosaccharide lipid A + proton + UDP  (cytosol)

17. glucosyltransferase III (LPS core synthesis) (GLCTR3), EC 2.4.1.-
   glucosyl-galactosyl-glucosyl-inner core oligosaccharide lipid A + UDPglucose → glucosyl-glucosyl-galactosyl-glucosyl-inner core oligosaccharide lipid A + proton + UDP  (cytosol)

18. heptosyltransferase IV (LPS core synthesis) (HEPT4), EC 2.4.1.56
   ADP-L-glycero-D-manno-heptose + glucosyl-glucosyl-galactosyl-glucosyl-inner core oligosaccharide lipid A → ADP + core oligosaccharide lipid A + proton  (cytosol)

19. 3-deoxy-D-manno-octulosonic acid transferase (MOAT), EC 2.4.99.12
   CMP-3-deoxy-D-manno-octulosonate + 2,3,23-Tetrakis(beta-hydroxymyristoyl)-D-glucosaminyl-1,6-beta-D-glucosamine 1,4-bisphosphate → CMP + proton + KDO-lipid IV(A)  (cytosol)

20. sedoheptulose 7-phosphate isomerase (reversible) (S7PIr), EC 5.3.1.-
   Sedoheptulose 7-phosphate ⇌ D-Glycero-D-manno-heptose 7-phosphate  (cytosol)

21. D-glycero-D-manno-heptose 7-phosphate kinase (GMHEPK), EC 2.7.1.167, 2.7.7.70
   ATP + D-Glycero-D-manno-heptose 7-phosphate → ADP + D-Glycero-D-manno-heptose 1,7-bisphosphate + proton  (cytosol)

22. D-glycero-D-manno-heptose 1,7-bisphosphate phosphatase (GMHEPPA), EC 3.1.3.82, 3.1.3.83
   D-Glycero-D-manno-heptose 1,7-bisphosphate + Water → D-Glycero-D-manno-heptose 1-phosphate + hydrogenphosphate  (cytosol)

23. D-glycero-D-manno-hepose 1-phosphate adenyltransferase (GMHEPAT), EC 2.7.1.167, 2.7.7.70
   ATP + D-Glycero-D-manno-heptose 1-phosphate + proton → ADP-D-glycero-D-manno-heptose + Diphosphate  (cytosol)

24. ADP-D-glycero-D-manno-heptose epimerase (AGMHE), EC 5.1.3.20
   ADP-D-glycero-D-manno-heptose → ADP-L-glycero-D-manno-heptose  (cytosol)

25. dTDP-4-dehydrorhamnose reductase, reversible (TDPDRRr), EC 1.1.1.133
   dTDP-4-dehydro-6-deoxy-L-mannose(2-) + proton + Nicotinamide adenine dinucleotide phosphate - reduced ⇌ dTDP-L-rhamnose + Nicotinamide adenine dinucleotide phosphate  (cytosol)
   Genes: B5Y19_RS22480

26. UDP-3-O-acetylglucosamine deacetylase (UHGADA), EC 3.5.1.108
   Water + UDP-3-O-(3-hydroxytetradecanoyl)-N-acetylglucosamine → Acetate + UDP-3-O-(3-hydroxytetradecanoyl)-D-glucosamine  (cytosol)
   Genes: B5Y19_RS01285

27. UDP-3-O-(3-hydroxymyristoyl)glucosamine acyltransferase (U23GAAT), EC 2.3.1.191
   (R)-3-Hydroxytetradecanoyl-[acyl-carrier protein] + UDP-3-O-(3-hydroxytetradecanoyl)-D-glucosamine → acyl carrier protein + proton + UDP-2,3-bis(3-hydroxytetradecanoyl)glucosamine  (cytosol)
   Genes: B5Y19_RS07420

28. Lipid A disaccaride synthase (LPADSS), EC 2.4.1.182
   2,3-Bis(3-hydroxytetradecanoyl)-beta-D-glucosaminyl 1-phosphate + UDP-2,3-bis(3-hydroxytetradecanoyl)glucosamine → proton + Lipid A Disaccharide + UDP  (cytosol)
   Genes: B5Y19_RS07400

29. Tetraacyldisaccharide 4kinase (TDSK), EC 2.7.1.130
   ATP + Lipid A Disaccharide → ADP + proton + 2,3,23-Tetrakis(beta-hydroxymyristoyl)-D-glucosaminyl-1,6-beta-D-glucosamine 1,4-bisphosphate  (cytosol)
   Genes: B5Y19_RS08735

30. UDP-sugar hydrolase (USHD), EC 3.6.1.45
   Water + UDP-2,3-bis(3-hydroxytetradecanoyl)glucosamine → 2 proton + 2,3-Bis(3-hydroxytetradecanoyl)-beta-D-glucosaminyl 1-phosphate + UMP  (cytosol)

Genes: B5Y19_RS24305, B5Y19_RS09675, B5Y19_RS08090, B5Y19_RS07400, B5Y19_RS22480, B5Y19_RS08735, B5Y19_RS07420, B5Y19_RS01285